Organism: Beta vulgaris
Source: MapMan bin assignment (PLAZA 5.0)

Genes assigned to this bin (3):
- EL10Ac1g00396
- EL10Ac5g10796
- EL10Ac5g12798

MapMan bin: Protein homeostasis > ubiquitin-proteasome system > N-degron pathways > Pro/N-degron pathway > GID ubiquitination complex > ubiquitin-conjugating component GID3
Identifier: 19.2.1.3.1.3
Parent bin: Protein homeostasis > ubiquitin-proteasome system > N-degron pathways > Pro/N-degron pathway > GID ubiquitination complex
